Peptidoglycan recycling in Microvirgula aerodenitrificans

Class: Cell wall biogenesis. Proteins placed by automatic annotation (unreviewed entries).

Member: anhydro-N-acetylmuramic acid kinase (EC 2.7.1.170). Genes: anmK (DAI18_00555, A0A2U3TH28)
  1,6-anhydro-N-acetyl-beta-muramate + ATP + H2O = N-acetyl-D-muramate 6-phosphate + ADP + H(+) [RHEA:24952]
Member: UDP-N-acetylmuramate L-alanyl-gamma-D-glutamyl-meso-2,6-diaminoheptanedioate ligase (EC 6.3.2.45). Genes: mpl (DAI18_12375, A0A2S0PBM6)
  UDP-N-acetyl-alpha-D-muramate + L-alanyl-gamma-D-glutamyl-meso-2,6-diaminopimelate + ATP = UDP-N-acetyl-alpha-D-muramoyl-L-alanyl-gamma-D-glutamyl-meso-2,6-diaminopimelate + ADP + phosphate + H(+) [RHEA:29563]
Other members. Genes: nagZ (DAI18_13925, A0A2S0PC99)
